Organism: Liquorilactobacillus mali KCTC 3596 = DSM 20444. Proteins placed by automatic annotation (unreviewed entries).

Sub-pathway: XMP from xanthine
Step 1 of 1: xanthine phosphoribosyltransferase (EC 2.4.2.22). Genes: xpt (FD00_GL000843, J1F421)
  XMP + diphosphate = xanthine + 5-phospho-alpha-D-ribose 1-diphosphate [RHEA:10800]

Pathway: XMP biosynthesis via salvage pathway (purine metabolism) in Liquorilactobacillus mali KCTC 3596 = DSM 20444.
